LPS lipid A biosynthesis in Oharaeibacter diazotrophicus

Class: Bacterial outer membrane biogenesis. Proteins placed by automatic annotation (unreviewed entries).

Member: glucosamine-1-phosphate N-acetyltransferase (EC 2.3.1.157); UDP-N-acetylglucosamine diphosphorylase (EC 2.7.7.23). Genes: glmU (EDD54_2175, A0A4R6RG63)
  alpha-D-glucosamine 1-phosphate + acetyl-CoA = N-acetyl-alpha-D-glucosamine 1-phosphate + CoA + H(+) [RHEA:13725]
  N-acetyl-alpha-D-glucosamine 1-phosphate + UTP + H(+) = UDP-N-acetyl-alpha-D-glucosamine + diphosphate [RHEA:13509]
Member: UDP-3-O-(3-hydroxymyristoyl)glucosamine N-acyltransferase (EC 2.3.1.191). Genes: lpxD (EDD54_1386, A0A4R6RLF5)
  a UDP-3-O-[(3R)-3-hydroxyacyl]-alpha-D-glucosamine + a (3R)-hydroxyacyl-[ACP] = a UDP-2-N,3-O-bis[(3R)-3-hydroxyacyl]-alpha-D-glucosamine + holo-[ACP] + H(+) [RHEA:53836]
